Glycine cleavage in Aster yellows witches-broom phytoplasma AYWB

Genome GCF_000012225.1 (Mycoplasmota); 1 of 5 orthologous groups present.

- Lpd, Dihydrolipoyl dehydrogenase (COG1249; EC 1.8.1.4): AYWB_RS00665 (WP_011412422.1, 457 aa)
Not found in this genome: GcvP1 (COG0403), GcvP2 (COG1003), GcvT (COG0404), GcvH (COG0509)
